Organism: Brassica napus
Source: MapMan bin assignment (PLAZA 5.0)

Genes assigned to this bin (10):
C03p26390, C08p30930, C04p07710, A09p48600, A04p04360, C04p67610, A05p06600, A04p30250, A03p22290, C04p36750

MapMan bin: Amino acid metabolism > biosynthesis > glutamate family > glutamate-derived amino acids > proline > main pathway > pyrroline-5-carboxylate synthetase
Identifier: 4.1.1.1.4.1.1
Parent bin: Amino acid metabolism > biosynthesis > glutamate family > glutamate-derived amino acids > proline > main pathway
